Organism: Amborella trichopoda
Source: MapMan bin assignment (PLAZA 5.0)

Genes assigned to this bin (2):
- ATR0026G002
- ATR0320G021

MapMan bin: Protein homeostasis > proteolysis > metallopeptidase activities > FtsH endopeptidase activities > FtsH mitochondrial protease complexes > component FtsH4/11
Identifier: 19.4.5.8.1.1
Parent bin: Protein homeostasis > proteolysis > metallopeptidase activities > FtsH endopeptidase activities > FtsH mitochondrial protease complexes
